One subsystem of 2015348.3 (emmamglass/ProbioticsAndWomensHealth), a genome-scale metabolic model of Burkholderia aenigmatica: 19 reactions and 15 genes.
The model file names no subsystems; reactions are grouped by the subsystem or pathway that their identifiers have in BiGG, VMH, KEGG or MetaCyc, so a group may be only a fragment of its pathway.
Gene identifiers with a prefix, such as kna:B0W47_14495, appear to be sequence matches in KEGG and can belong to other species.

1. 17beta,20alpha-hydroxysteroid dehydrogenase, EC 1.1.1.51, 1.1.1.62
   Estradiol + NAD <=> Estrone + NADH + H+  (cytosol)
   Genes: kna:B0W47_14495 or sphd:HY78_22845 or bpyr:ABD05_28030 or ccx:COCOR_00721

2. 17beta,20alpha-hydroxysteroid dehydrogenase, EC 1.1.1.51, 1.1.1.62
   NADP + Estradiol <=> NADPH + H+ + Estrone  (cytosol)
   Genes: kna:B0W47_14495 or sphd:HY78_22845 or bpyr:ABD05_28030 or ccx:COCOR_00721

3. 3-Alpha (17-Beta)-Hydroxysteroid Dehydrogenase (Nad+), EC 1.1.1.239, 1.1.1.51, 1.1.1.63
   Testosterone + NAD <=> Androstenedione + NADH + H+  (cytosol)
   Genes: kna:B0W47_14495 or sphd:HY78_22845 or bpyr:ABD05_28030 or ccx:COCOR_00721

4. Testosterone 17-Beta-Dehydrogenase (Nadp+), EC 1.1.1.51, 1.1.1.64
   NADP + Testosterone <=> NADPH + H+ + Androstenedione  (cytosol)
   Genes: kna:B0W47_14495 or sphd:HY78_22845 or bpyr:ABD05_28030 or ccx:COCOR_00721

5. 3Beta-Hydroxyandrost-5-En-17-One:Nad+ 3-Oxidoreductase/Delta5-Delta-4 Isomerase, EC 1.1.1.145, 5.3.3.1
   DHA + NAD <=> NADH + H+ + Androstenedione  (cytosol)
   Genes: hne:HNE_1461 or euz:DVS28_a4276 or nah:F5544_11490 or bcon:NL30_17595

6. Estrone 3-sulfate sulfohydrolase, EC 3.1.6.1, 3.1.6.2
   Estrone 3-sulfate + H2O => Sulfate + H+ + Estrone  (cytosol)
   Genes: phh:AFB00_17025 or vir:X953_15095 or eda:GWR55_15335 or sus:Acid_7475

7. Cortol:NAD+ oxidoreductase, EC 1.1.1.53
   Cortol + NAD <=> Urocortisol + NADH + H+  (cytosol)
   Genes: lxl:KDY119_03415 or bur:Bcep18194_B1012 or bstl:BBJ41_21130

8. Cortolone:NAD+ oxidoreductase, EC 1.1.1.53
   Cortolone + NAD <=> Urocortisone + NADH + H+  (cytosol)
   Genes: lxl:KDY119_03415 or bur:Bcep18194_B1012 or bstl:BBJ41_21130

9. 3Alpha,20Alpha,21-Trihydroxy-5Beta-Pregnane-11-One:Nad+ Oxidoreductase, EC 1.1.1.53
   3alpha,20alpha,21-Trihydroxy-5beta-pregnane-11-one + NAD <=> 5beta-Pregnane-3alpha,21-diol-11,20-dione + NADH + H+  (cytosol)
   Genes: lxl:KDY119_03415 or bur:Bcep18194_B1012 or bstl:BBJ41_21130

10. Pregnanediol:NAD+ oxidoreductase, EC 1.1.1.53
   Diol + NAD <=> 3alpha-Hydroxy-5beta-pregnane-20-one + NADH + H+  (cytosol)
   Genes: lxl:KDY119_03415 or bur:Bcep18194_B1012 or bstl:BBJ41_21130

11. 11-Deoxycortisol delta5-delat4-isomerase, EC 1.1.1.145, 5.3.3.1
   Cortodoxone + NADH + H+ <=> 17alpha,21-Dihydroxypregnenolone + NAD  (cytosol)
   Genes: hne:HNE_1461 or euz:DVS28_a4276 or nah:F5544_11490 or bcon:NL30_17595

12. Testosterone delta5-delat4-isomerase, EC 1.1.1.145, 5.3.3.1
   NADH + H+ + Testosterone <=> Androstenediol + NAD  (cytosol)
   Genes: hne:HNE_1461 or euz:DVS28_a4276 or nah:F5544_11490 or bcon:NL30_17595

13. Androst-5-ene-3beta,17beta-diol:NADP+ oxidoreductase, EC 1.1.1.51
   Androstenediol + NADP <=> DHA + NADPH + H+  (cytosol)
   Genes: kna:B0W47_14495 or sphd:HY78_22845 or bpyr:ABD05_28030 or ccx:COCOR_00721

14. Androst-5-ene-3beta,17beta-diol:NAD+ oxidoreductase, EC 1.1.1.51
   NAD + Androstenediol <=> NADH + H+ + DHA  (cytosol)
   Genes: kna:B0W47_14495 or sphd:HY78_22845 or bpyr:ABD05_28030 or ccx:COCOR_00721

15. 16alpha-Hydroxyandrost-4-ene-3,17-dione delta5-delat4-isomerase, EC 1.1.1.145, 5.3.3.1
   4-Androsten-16alpha-ol-3,17-dione + NADH + H+ <=> 16alpha-Hydroxydehydroepiandrosterone + NAD  (cytosol)
   Genes: hne:HNE_1461 or euz:DVS28_a4276 or nah:F5544_11490 or bcon:NL30_17595

16. Pregnenolone:NAD+ 3-oxidoreductase, EC 1.1.1.145, 5.3.3.1
   Pregnenolone + NAD <=> Progesterone + NADH + H+  (cytosol)
   Genes: hne:HNE_1461 or euz:DVS28_a4276 or nah:F5544_11490 or bcon:NL30_17595

17. Cortisol delta5-delat4-isomerase, EC 1.1.1.145, 5.3.3.1
   Cortisol + NADH + H+ <=> 11beta,17alpha,21-Trihydroxypregnenolone + NAD  (cytosol)
   Genes: hne:HNE_1461 or euz:DVS28_a4276 or nah:F5544_11490 or bcon:NL30_17595

18. 21-Hydroxypregnenolone:NAD+ 3-oxidoreductase, EC 1.1.1.145, 5.3.3.1
   21-Hydroxypregnenolone + NAD <=> DOC + NADH + H+  (cytosol)
   Genes: hne:HNE_1461 or euz:DVS28_a4276 or nah:F5544_11490 or bcon:NL30_17595

19. 17alpha-Hydroxypregnenolone:NAD+ 3-oxidoreductase, EC 1.1.1.145, 5.3.3.1
   17alpha-Hydroxypregnenolone + NAD <=> 17alpha-Hydroxyprogesterone + NADH + H+  (cytosol)
   Genes: hne:HNE_1461 or euz:DVS28_a4276 or nah:F5544_11490 or bcon:NL30_17595

Genes: kna:B0W47_14495, sphd:HY78_22845, bpyr:ABD05_28030, ccx:COCOR_00721, phh:AFB00_17025, vir:X953_15095, eda:GWR55_15335, sus:Acid_7475, lxl:KDY119_03415, bur:Bcep18194_B1012, bstl:BBJ41_21130, hne:HNE_1461, euz:DVS28_a4276, nah:F5544_11490, bcon:NL30_17595

Subsystem: Steroid hormone biosynthesis